Siroheme biosynthesis in Thioploca ingrica

Class: Porphyrin-containing compound metabolism. Proteins placed by automatic annotation (unreviewed entries).

Sub-pathway: precorrin-2 from uroporphyrinogen III
Step 1 of 1: uroporphyrinogen-III C-methyltransferase (EC 2.1.1.107); sirohydrochlorin ferrochelatase (EC 4.99.1.4); precorrin-2 dehydrogenase (EC 1.3.1.76). Genes: cysG (THII_0982, A0A090AEB9)
  uroporphyrinogen III + 2 S-adenosyl-L-methionine = precorrin-2 + 2 S-adenosyl-L-homocysteine + H(+) [RHEA:32459]
  siroheme + 2 H(+) = sirohydrochlorin + Fe(2+) [RHEA:24360]
  precorrin-2 + NAD(+) = sirohydrochlorin + NADH + 2 H(+) [RHEA:15613]
